UDP-α-D-glucose biosynthesis I

Organism: Zea mays Oh43
Source: MaizeGDB_E2P2_Oh43 E2P2 pathway table (computationally predicted pathway/genome database)

Reaction steps:
1. D-glucopyranose 6-phosphate <=> α-D-glucopyranose 1-phosphate (EC 5.4.2.2; PHOSPHOGLUCMUT-RXN)
   enzyme: phosphoglucomutase (alpha-D-glucose-1,6-bisphosphate-dependent), encoded by Zm00039ab037780, Zm00039ab055560, Zm00039ab110850, Zm00039ab161620, Zm00039ab221100, Zm00039ab279590, Zm00039ab279650, Zm00039ab312420, Zm00039ab315150, Zm00039ab374180, Zm00039ab448110, Zm00039ab448120, Zm00039ab448130
2. α-D-glucopyranose 1-phosphate + UTP + H+ <=> UDP-α-D-glucose + diphosphate (EC 2.7.7.64, 2.7.7.9; GLUC1PURIDYLTRANS-RXN)
   enzyme: UTP-monosaccharide-1-phosphate uridylyltransferase, encoded by Zm00039ab231560, Zm00039ab242010, Zm00039ab242020, Zm00039ab277910

Genes (17): Zm00039ab037780, Zm00039ab055560, Zm00039ab110850, Zm00039ab161620, Zm00039ab221100, Zm00039ab279590, Zm00039ab279650, Zm00039ab312420, Zm00039ab315150, Zm00039ab374180, Zm00039ab448110, Zm00039ab448120, Zm00039ab448130, Zm00039ab231560, Zm00039ab242010, Zm00039ab242020, Zm00039ab277910

Identifier: PWY-7343
Synonyms: UDP-D-glucose biosynthesis
Pathway class: UDP-sugar Biosynthesis
Part of: sucrose biosynthesis I (from photosynthesis)
Evidence in the reference record: experimental

Summary (from the reference record of this pathway):
D-glucose is an extremely abundant monosaccharide that is used as an energy source in most organisms, from bacteria to humans. In humans D-glucose is the key source of energy, through aerobic respiration, but other organisms can also metabolize glucose by anaerobic respiration and fermentation. D-Glucose is also used as a precursor for the synthesis of several important substances, such as cellulose and chitin. Many organisms store glucose as an energy and carbon reserve in the form of polymers such as starch and glycogen. In addition, D-glucose is often added onto certain proteins and lipids through glycosylation, which is often critical for their functioning. The form of D-glucose used in biosynthesis is the activated sugar-nucleotide form, and usually the UDP-derived form UDP-α-D-glucose. This common activated form of glucose participates in a variety of enzymatic reactions in the cell, including the synthesis of many polysaccharaides (such as glycogen, starch, laminarin and cellulose), disaccharides (such as sucrose and α,α-trehalose) and a very large number of β-glucosides. It is also the starting molecule for the synthesis of many modified sugars that participate in the synthesis of surface polysaccharides such as the O-antigens of Gram-negative bacteria and the S-layer of Gram-positive bacteria (see superpathway of UDP-glucose-derived O-antigen building blocks biosynthesis). UDP-α-D-glucose can be converted by the enzyme EC 5.1.3.2, UDP-glucose 4-epimerase into UDP-α-D-galactose, which is a precursor for many polysaccharides on its own. It has been suggested that UDP-D-glucose can also act as an extracellular signaling molecule [PMID 12695547].
